IMP biosynthesis via salvage pathway in Alloprevotella rava F0323

Class: Purine metabolism. Proteins placed by automatic annotation (unreviewed entries).

Sub-pathway: IMP from hypoxanthine
Step 1 of 1: hypoxanthine phosphoribosyltransferase (EC 2.4.2.8). Genes: HMPREF9332_01764 (G5GDW2)
  IMP + diphosphate = hypoxanthine + 5-phospho-alpha-D-ribose 1-diphosphate [RHEA:17973]
  GMP + diphosphate = guanine + 5-phospho-alpha-D-ribose 1-diphosphate [RHEA:25424]
